EMBL GEMs Flavisolibacter ginsengisoli DSM 18119: Transport, Outer Membrane
Organism: Flavisolibacter ginsengisoli DSM 18119
18 reactions and 10 genes.
The model file names no subsystems; reactions are grouped by the subsystem or pathway that their identifiers have in BiGG, VMH, KEGG or MetaCyc, so a group may be only a fragment of its pathway.

1. 1,4-alpha-D-glucan transport via diffusion (extracellular to periplasm) irreversible (14GLUCANtexi), EC 2.4.1.161
   1,4-alpha-D-glucan [extracellular space] -> 1,4-alpha-D-glucan [periplasm]

2. 3-methylbutanoic acid transport via diffusion (extracellular to periplasm) (3MBtex)
   3-Methylbutanoic acid [extracellular space] <-> 3-Methylbutanoic acid [periplasm]
   Genes: WP_072835544.1 or WP_084079744.1

3. Arsenate transporter (extracellular to periplasm) (ASO4tex)
   Arsenate [extracellular space] <-> Arsenate [periplasm]
   Genes: WP_072835544.1 or WP_084079744.1

4. Benzoate transport via diffusion (extracellular to periplasm) (BZtex)
   Benzoate [extracellular space] <-> Benzoate [periplasm]
   Genes: WP_072835544.1 or WP_084079744.1

5. CHOLS LPAREN ex RPAREN (CHOLS_ex)
   Choline sulfate [extracellular space] <-> Choline sulfate [periplasm]
   Genes: WP_072833323.1

6. Deoxyadenosine transport via diffusion (extracellular to periplasm) (DADNtex)
   Deoxyadenosine [extracellular space] <-> Deoxyadenosine [periplasm]

7. Deoxycytidine transport via diffusion (extracellular to periplasm) (DCYTtex)
   Deoxycytidine [extracellular space] <-> Deoxycytidine [periplasm]

8. Deoxyuridine transport via diffusion (extracellular to periplasm) (DURItex)
   Deoxyuridine [extracellular space] <-> Deoxyuridine [periplasm]

9. Fe-enterobactin transport via ton system (extracellular) (FEENTERtonex)
   Fe-enterobactin [extracellular space] + H+ [periplasm] -> H+ [cytosol] + Fe-enterobactin [periplasm]

10. Guanine transport via diffusion (extracellular to periplasm) (GUAtex)
   Guanine [extracellular space] <-> Guanine [periplasm]
   Genes: WP_072835544.1 or WP_084079744.1

11. 4-hydroxyphenylacetate transport via diffusion (extracellular to periplasm) (HPAtex)
   4-Hydroxyphenylacetate [extracellular space] <-> 4-Hydroxyphenylacetate [periplasm]
   Genes: WP_072835915.1 or WP_072836708.1

12. KDO(2)-lipid IV A transport via vector (periplasm to extracellular) (K2L4Atex)
   KDO(2)-lipid IV(A) [periplasm] -> KDO(2)-lipid IV(A) [extracellular space]

13. Toluene  outer membrane porin transport (TOLtex)
   Toluene [extracellular space] <-> Toluene [periplasm]
   Genes: WP_072835544.1 or WP_084079744.1

14. Uridine transport via diffusion (extracellular to periplasm) (URItex)
   Uridine [extracellular space] <-> Uridine [periplasm]

15. Novobiocin transport via diffusion (extracellular to periplasm) (NOVBCNtex)
   Novobiocin [extracellular space] <-> Novobiocin [periplasm]
   Genes: none (spontaneous)

16. Novobiocin transport via TolC system (NOVBCNtpp)
   H+ [periplasm] + Novobiocin [periplasm] -> H+ [cytosol] + Novobiocin [extracellular space]
   Genes: (WP_072833277.1 and WP_072833382.1 and WP_072835081.1) or (WP_072833382.1 and WP_072835081.1 and WP_072835082.1) or (WP_072833382.1 and WP_072835081.1 and WP_084080006.1)

17. Rifampin transport via diffusion (extracellular to periplasm) (RFAMPtex)
   Rifampin [extracellular space] <-> Rifampin [periplasm]
   Genes: none (spontaneous)

18. Rifampin transport via TolC system (RFAMPtpp)
   H+ [periplasm] + Rifampin [periplasm] -> H+ [cytosol] + Rifampin [extracellular space]
   Genes: (WP_072833277.1 and WP_072833382.1 and WP_072835081.1) or (WP_072833382.1 and WP_072835081.1 and WP_072835082.1) or (WP_072833382.1 and WP_072835081.1 and WP_084080006.1)